Pathway: Taurine and hypotaurine metabolism - Marinobacter nauticus ATCC 49840
KEGG pathway mhc00430
Organism: Marinobacter nauticus ATCC 49840 (Prokaryotes > Bacteria > other Gammaproteobacteria > Marinobacter)
Genes are placed on KEGG's reference pathway by orthology. The organism may not use every step.
Class: Metabolism > Metabolism of other amino acids

[Phosphate acetyltransferase-acetate kinase pathway, acetyl-CoA => acetate (module M00579, complete in this genome)]
(1) Acetyl-CoA <=> Acetyl phosphate. Acetyl-CoA + Orthophosphate <=> CoA + Acetyl phosphate (R00230, EC 2.3.1.8). Catalysed by phosphate acetyltransferase: pta (MARHY2149).
(2) Acetyl phosphate <=> Acetate. ATP + Acetate <=> ADP + Acetyl phosphate (R00315, EC 2.7.2.1). Catalysed by acetate kinase: ackA (MARHY2148).

[Further reactions]
- L-Cysteate => Taurine. L-Cysteate <=> Taurine + CO2 (R01682, EC 4.1.1.15). Catalysed by glutamate decarboxylase: MARHY3487.
- L-Glutamate => 2-Oxoglutarate. L-Glutamate + NAD+ + H2O <=> 2-Oxoglutarate + Ammonia + NADH + H+ (R00243, EC 1.4.1.2). Catalysed by glutamate dehydrogenase: gdhB (MARHY1360).
- Taurine => 5-L-Glutamyl-taurine. (5-L-Glutamyl)-peptide + Taurine <=> Peptide + 5-L-Glutamyl-taurine (R01687, EC 2.3.2.2). Catalysed by gamma-glutamyltranspeptidase / glutathione hydrolase: MARHY2262.
- L-Alanine <=> Pyruvate. L-Alanine + NAD+ + H2O <=> Pyruvate + Ammonia + NADH + H+ (R00396, EC 1.4.1.1). Catalysed by alanine dehydrogenase: MARHY2435.
- 3-Sulfino-L-alanine => Hypotaurine. 3-Sulfino-L-alanine <=> Hypotaurine + CO2 (R02466, EC 4.1.1.15). Catalysed by glutamate decarboxylase: MARHY3487.

[Compounds on the reference map, across all species]
Pyruvate; Acetyl-CoA; L-Glutamate; 2-Oxoglutarate; Acetate; L-Alanine; Acetaldehyde; Sulfite; L-Cysteine; Acetyl phosphate; Taurine; L-Cysteate; Hypotaurine; Sulfoacetaldehyde; 3-Sulfino-L-alanine; Cysteamine; Taurocyamine; N-Phosphotaurocyamine; Taurocholate; 2-Hydroxyethanesulfonate; 5-L-Glutamyl-taurine; Aminoacetaldehyde; Sulfoacetate; Sulfoacetyl-CoA

[Modules complete in this genome]
- Phosphate acetyltransferase-acetate kinase pathway, acetyl-CoA => acetate (M00579)

[Related pathways]
- Cysteine and methionine metabolism; Cyanoamino acid metabolism; Glutathione metabolism; Pyruvate metabolism; Sulfur metabolism
